Pathway: Glycerolipid metabolism - Dyella telluris
KEGG pathway dtl00561
Organism: Dyella telluris (Prokaryotes > Bacteria > other Gammaproteobacteria > Dyella)
Genes are placed on KEGG's reference pathway by orthology. The organism may not use every step.
Class: Metabolism > Lipid metabolism

Acylglycerol degradation (module M00098, partly present)
Step 1: Triacylglycerol => 1,2-Diacyl-sn-glycerol. Triacylglycerol + H2O <=> 1,2-Diacyl-sn-glycerol + Fatty acid (R02250, EC 3.1.1.3). Catalysed by triacylglycerol lipase: H8F01_02305.
Step 2: 1,2-Diacyl-sn-glycerol => 1-Acylglycerol. 1,2-Diacyl-sn-glycerol + H2O <=> 1-Acylglycerol + Fatty acid (R02687, EC 3.1.1.3). Catalysed by triacylglycerol lipase: H8F01_02305.
Step 3: 1-Acylglycerol => Glycerol. Reaction R01351. No gene is listed for this step.

Further reactions
  sn-Glycerol 3-phosphate => 1-Acyl-sn-glycerol 3-phosphate. sn-Glycerol 3-phosphate + Acyl-CoA <=> 1-Acyl-sn-glycerol 3-phosphate + CoA (R00851, EC 2.3.1.15). Catalysed by glycerol-3-phosphate O-acyltransferase: plsB (H8F01_11135).
  Glycerol => sn-Glycerol 3-phosphate. ATP + Glycerol <=> ADP + sn-Glycerol 3-phosphate (R00847, EC 2.7.1.30). Catalysed by glycerol kinase: glpK (H8F01_07265).
  1,2-Diacyl-sn-glycerol => Phosphatidate. ATP + 1,2-Diacyl-sn-glycerol <=> ADP + Phosphatidate (R02240, EC 2.7.1.107). Catalysed by diacylglycerol kinase (ATP): H8F01_14700.
  Digalactosyl-diacylglycerol => 1,2-Diacyl-3-beta-D-galactosyl-sn-glycerol. Digalactosyl-diacylglycerol + H2O <=> 1,2-Diacyl-3-beta-D-galactosyl-sn-glycerol + D-Galactose (R04470, EC 3.2.1.22). Catalysed by alpha-galactosidase: H8F01_16350, H8F01_19615, H8F01_19635.
  D-Glyceraldehyde <=> D-Glycerate. D-Glyceraldehyde + NAD+ + H2O <=> D-Glycerate + NADH + H+ (R01752, EC 1.2.1.3). Catalysed by aldehyde dehydrogenase (NAD+): H8F01_02015.
  D-Glycerate => 3-Phospho-D-glycerate. ATP + D-Glycerate <=> ADP + 3-Phospho-D-glycerate (R01514, EC 2.7.1.31). Catalysed by D-glycerate 3-kinase: H8F01_05575.
  Glycerol <=> D-Glyceraldehyde. Glycerol + NADP+ <=> D-Glyceraldehyde + NADPH + H+ (R01041, EC 1.1.1.2). Catalysed by alcohol dehydrogenase (NADP+): H8F01_21415.
